Pentose phosphate pathway in Pseudomonas silesiensis

Class: Carbohydrate degradation. Proteins placed by automatic annotation (unreviewed entries).

Sub-pathway: D-ribose 5-phosphate from D-ribulose 5-phosphate (non-oxidative stage)
Step 1 of 1: ribose-5-phosphate isomerase (EC 5.3.1.6). Genes: rpiA (PMA3_28760, A0A191Z1N8)
  aldehydo-D-ribose 5-phosphate = D-ribulose 5-phosphate [RHEA:14657]

Sub-pathway: D-glyceraldehyde 3-phosphate and beta-D-fructose 6-phosphate from D-ribose 5-phosphate and D-xylulose 5-phosphate (non-oxidative stage)
Step 2 of 3: transaldolase (EC 2.2.1.2). Genes: tal (PMA3_08750, A0A191YR43)
  D-sedoheptulose 7-phosphate + D-glyceraldehyde 3-phosphate = D-erythrose 4-phosphate + beta-D-fructose 6-phosphate [RHEA:17053]

Sub-pathway: D-ribulose 5-phosphate from D-glucose 6-phosphate (oxidative stage)
Step 1 of 3: glucose-6-phosphate dehydrogenase (NADP(+)) (EC 1.1.1.49); glucose-6-phosphate dehydrogenase [NAD(P)(+)] (EC 1.1.1.363). Genes: zwf (PMA3_13190, A0A191YTI8), zwf (PMA3_23040, A0A191YYP3)
  D-glucose 6-phosphate + NADP(+) = 6-phospho-D-glucono-1,5-lactone + NADPH + H(+) [RHEA:15841]
Step 2 of 3: 6-phosphogluconolactonase (EC 3.1.1.31). Genes: pgl (PMA3_23035, A0A191YYP9)
  6-phospho-D-glucono-1,5-lactone + H2O = 6-phospho-D-gluconate + H(+) [RHEA:12556]

Not placed at a step:
Other members. Genes: PMA3_13185 (A0A191YT42)
